Organism: Solanum tuberosum
Source: MapMan bin assignment (Mercator4 v7, UniTato)

Component *(uL14c) (3):
Sotub01g019490 Soltu.DM.01G010310 Soltu.DM.01G014630

Component *(uL18c) (2):
Soltu.DM.05G005110, Soltu.DM.12G002080

8 (1):
Soltu.DM.04G006090

Component *(uL1c) (1):
Soltu.DM.01G026910

Component *(uL3c) (1):
Soltu.DM.06G009850

Component *(uL4c) (1):
Soltu.DM.07G023030

Component *(uL5c) (1):
Soltu.DM.09G006110

Component *(uL6c) (1):
Soltu.DM.12G000520

Component *(bL9c) (1):
Soltu.DM.11G020850

Component *(uL11c) (1):
Soltu.DM.08G030260

Component *(bL12c) (2):
Soltu.DM.02G033020, Soltu.DM.02G033040

Component *(uL13c) (2):
Soltu.DM.12G030210, Soltu.DM.07G023330

Component *(uL15c) (1):
Soltu.DM.05G003110

Component *(bL17c) (2):
Soltu.DM.06G033000, Soltu.DM.06G033010

17 (1):
Soltu.DM.08G023950

Component *(bL20c) (1):
Sotub01g017150

Component *(bL21c) (1):
Soltu.DM.06G020080

Component *(uL22c) (1):
Soltu.DM.01G010280

Component *(uL24c) (2):
Soltu.DM.07G025320, Soltu.DM.10G001930

Component *(bL27c) (1):
Soltu.DM.11G022230

Component *(bL28c) (1):
Soltu.DM.09G027020

Component *(uL29c) (2):
Soltu.DM.03G019500, Soltu.DM.06G027820

Component *(bL31c) (1):
Soltu.DM.04G035720

Component *(bL32c) (3):
PGSC0003DMG400000878, Sotub01g017810, Sotub09g017110

Component *(bL33c) (3):
Sotub01g017170 Sotub02g008430 Sotub05g012140

Component *(bL34c) (1):
Soltu.DM.01G017240

Component *(bL35c) (1):
Soltu.DM.07G001140

Component *(bL36c) (1):
Sotub06g015540

Component *(cL37) (2):
Soltu.DM.10G030210, Soltu.DM.10G026290

Component *(cL38) (1):
Soltu.DM.04G031850

MapMan bin: Protein biosynthesis > organellar translation machinery > plastidial ribosome biogenesis > large ribosomal subunit proteome
Identifier: 17.6.2.2
Parent bin: Protein biosynthesis > organellar translation machinery > plastidial ribosome biogenesis
Child terms with annotated genes: Protein biosynthesis > organellar translation machinery > plastidial ribosome biogenesis > large ribosomal subunit proteome > component *(uL14c) (3); Protein biosynthesis > organellar translation machinery > plastidial ribosome biogenesis > large ribosomal subunit proteome > component *(uL18c) (2); 17 > 6 > 2 > 2 > 8 (1); Protein biosynthesis > organellar translation machinery > plastidial ribosome biogenesis > large ribosomal subunit proteome > component *(uL1c) (1); Protein biosynthesis > organellar translation machinery > plastidial ribosome biogenesis > large ribosomal subunit proteome > component *(uL3c) (1); Protein biosynthesis > organellar translation machinery > plastidial ribosome biogenesis > large ribosomal subunit proteome > component *(uL4c) (1); Protein biosynthesis > organellar translation machinery > plastidial ribosome biogenesis > large ribosomal subunit proteome > component *(uL5c) (1); Protein biosynthesis > organellar translation machinery > plastidial ribosome biogenesis > large ribosomal subunit proteome > component *(uL6c) (1); Protein biosynthesis > organellar translation machinery > plastidial ribosome biogenesis > large ribosomal subunit proteome > component *(bL9c) (1); Protein biosynthesis > organellar translation machinery > plastidial ribosome biogenesis > large ribosomal subunit proteome > component *(uL11c) (1); Protein biosynthesis > organellar translation machinery > plastidial ribosome biogenesis > large ribosomal subunit proteome > component *(bL12c) (2); Protein biosynthesis > organellar translation machinery > plastidial ribosome biogenesis > large ribosomal subunit proteome > component *(uL13c) (2); Protein biosynthesis > organellar translation machinery > plastidial ribosome biogenesis > large ribosomal subunit proteome > component *(uL15c) (1); Protein biosynthesis > organellar translation machinery > plastidial ribosome biogenesis > large ribosomal subunit proteome > component *(bL17c) (2); 17 > 6 > 2 > 2 > 17 (1); Protein biosynthesis > organellar translation machinery > plastidial ribosome biogenesis > large ribosomal subunit proteome > component *(bL20c) (1); Protein biosynthesis > organellar translation machinery > plastidial ribosome biogenesis > large ribosomal subunit proteome > component *(bL21c) (1); Protein biosynthesis > organellar translation machinery > plastidial ribosome biogenesis > large ribosomal subunit proteome > component *(uL22c) (1); Protein biosynthesis > organellar translation machinery > plastidial ribosome biogenesis > large ribosomal subunit proteome > component *(uL24c) (2); Protein biosynthesis > organellar translation machinery > plastidial ribosome biogenesis > large ribosomal subunit proteome > component *(bL27c) (1); Protein biosynthesis > organellar translation machinery > plastidial ribosome biogenesis > large ribosomal subunit proteome > component *(bL28c) (1); Protein biosynthesis > organellar translation machinery > plastidial ribosome biogenesis > large ribosomal subunit proteome > component *(uL29c) (2); Protein biosynthesis > organellar translation machinery > plastidial ribosome biogenesis > large ribosomal subunit proteome > component *(bL31c) (1); Protein biosynthesis > organellar translation machinery > plastidial ribosome biogenesis > large ribosomal subunit proteome > component *(bL32c) (3); Protein biosynthesis > organellar translation machinery > plastidial ribosome biogenesis > large ribosomal subunit proteome > component *(bL33c) (3); Protein biosynthesis > organellar translation machinery > plastidial ribosome biogenesis > large ribosomal subunit proteome > component *(bL34c) (1); Protein biosynthesis > organellar translation machinery > plastidial ribosome biogenesis > large ribosomal subunit proteome > component *(bL35c) (1); Protein biosynthesis > organellar translation machinery > plastidial ribosome biogenesis > large ribosomal subunit proteome > component *(bL36c) (1); Protein biosynthesis > organellar translation machinery > plastidial ribosome biogenesis > large ribosomal subunit proteome > component *(cL37) (2); Protein biosynthesis > organellar translation machinery > plastidial ribosome biogenesis > large ribosomal subunit proteome > component *(cL38) (1)
